A KEGG organism pathway
Organism: Roseburia sp. 499 (Prokaryotes > Bacteria > Clostridia > Roseburia)
The steps and any description are KEGG's general ones. This genome's genes are matched to them by orthology.
Only part of this genome's gene assignments is listed here.

## Reactions
2-Oxo-3-hydroxy-4-phosphobutanoate <=> O-Phospho-4-hydroxy-L-threonine. O-Phospho-4-hydroxy-L-threonine + 2-Oxoglutarate <=> 2-Oxo-3-hydroxy-4-phosphobutanoate + L-Glutamate (R05085, EC 2.6.1.52). Catalysed by phosphoserine aminotransferase: serC (BIV20_08145).
D-Ribose 5-phosphate + D-Glyceraldehyde 3-phosphate + L-Glutamine => Pyridoxal phosphate. D-Ribose 5-phosphate + D-Glyceraldehyde 3-phosphate + L-Glutamine <=> Pyridoxal phosphate + L-Glutamate + 3 H2O + Orthophosphate (R10089, EC 4.3.3.6). Catalysed by pyridoxal 5'-phosphate synthase pdxS subunit: pdxS (BIV20_14465).

Name of this pathway: Vitamin B6 metabolism - Roseburia sp. 499
KEGG pathway roq00750
Class: Metabolism > Metabolism of cofactors and vitamins
